Tetrahydrofolate interconversion in Austrofundulus limnaeus

Class: One-carbon metabolism. Proteins placed by automatic annotation (unreviewed entries).

Member: glycine hydroxymethyltransferase (EC 2.1.2.1). Genes: shmt2 (A0A2I4AXM8), shmt1 (A0A2I4BKR6), LOC106536297 (A0A2I4D9P1)
  (6R)-5,10-methylene-5,6,7,8-tetrahydrofolate + glycine + H2O = (6S)-5,6,7,8-tetrahydrofolate + L-serine [RHEA:15481]
Member: methylenetetrahydrofolate reductase (NADPH) (EC 1.5.1.53); methylenetetrahydrofolate reductase [NAD(P)H] (EC 1.5.1.20). Genes: mthfr (A0A2I4CJP2)
  (6S)-5-methyl-5,6,7,8-tetrahydrofolate + NADP(+) = (6R)-5,10-methylene-5,6,7,8-tetrahydrofolate + NADPH + H(+) [RHEA:19817]
Member: methenyltetrahydrofolate cyclohydrolase (EC 3.5.4.9); formate--tetrahydrofolate ligase (EC 6.3.4.3). Genes: mthfd1b (A0A2I4BGX9)
  (6R)-5,10-methenyltetrahydrofolate + H2O = (6R)-10-formyltetrahydrofolate + H(+) [RHEA:23700]
  (6S)-5,6,7,8-tetrahydrofolate + formate + ATP = (6R)-10-formyltetrahydrofolate + ADP + phosphate [RHEA:20221]
Other members. Genes: mthfd1l (A0A2I4BH16)
